Pathway: Galactose metabolism - Pseudomonas taetrolens
KEGG pathway ptae00052
Organism: Pseudomonas taetrolens (Prokaryotes > Bacteria > other Gammaproteobacteria > Pseudomonas)
Projected from a reference pathway through KEGG orthologs, so not all of it need apply to this organism.
Class: Metabolism > Carbohydrate metabolism

Galactonate degradation, De Ley-Doudoroff pathway, galactonate => glycerate-3P (module M00552, complete in this genome):
Step 1: D-Galactonate => 2-Dehydro-3-deoxy-D-galactonate. D-Galactonate <=> 2-Dehydro-3-deoxy-D-galactonate + H2O (R03033, EC 4.2.1.6). Catalysed by galactonate dehydratase: dgoD (NCTC10697_01264).
Step 2: 2-Dehydro-3-deoxy-D-galactonate => 2-Dehydro-3-deoxy-6-phospho-D-galactonate. ATP + 2-Dehydro-3-deoxy-D-galactonate <=> ADP + 2-Dehydro-3-deoxy-6-phospho-D-galactonate (R03387, EC 2.7.1.58). Catalysed by 2-dehydro-3-deoxygalactonokinase: NCTC10697_01262.
Step 3: 2-Dehydro-3-deoxy-6-phospho-D-galactonate => D-Glyceraldehyde 3-phosphate. 2-Dehydro-3-deoxy-6-phospho-D-galactonate <=> Pyruvate + D-Glyceraldehyde 3-phosphate (R01064, EC 4.1.2.21). Catalysed by 2-dehydro-3-deoxyphosphogalactonate aldolase: dgoA (NCTC10697_01263).
Step 4: D-Glyceraldehyde 3-phosphate => 3-Phospho-D-glyceroyl phosphate. D-Glyceraldehyde 3-phosphate + Orthophosphate + NAD+ <=> 3-Phospho-D-glyceroyl phosphate + NADH + H+ (R01061, EC 1.2.1.12). Catalysed by glyceraldehyde 3-phosphate dehydrogenase (phosphorylating): gap (NCTC10697_01342), gap2 (NCTC10697_03373).
Step 5: 3-Phospho-D-glyceroyl phosphate => 3-Phospho-D-glycerate. ATP + 3-Phospho-D-glycerate <=> ADP + 3-Phospho-D-glyceroyl phosphate (R01512, EC 2.7.2.3). Catalysed by phosphoglycerate kinase: pgk (NCTC10697_00347).

Galactose degradation, Leloir pathway, galactose => alpha-D-glucose-1P (module M00632, partly present):
Step 1: D-Galactose <=> alpha-D-Galactose (R10619, EC 5.1.3.3). Catalysed by aldose 1-epimerase: NCTC10697_01487, NCTC10697_02163.
Step 2: alpha-D-Galactose => alpha-D-Galactose 1-phosphate. Reaction R01092. No gene is listed for this step.
Step 3: alpha-D-Galactose 1-phosphate + UDP-glucose <=> UDP-alpha-D-galactose + D-Glucose 1-phosphate. Reaction R00955. No gene is listed for this step.
Step 4: UDP-alpha-D-galactose <=> UDP-glucose. UDP-glucose <=> UDP-alpha-D-galactose (R00291, EC 5.1.3.2). Catalysed by UDP-glucose 4-epimerase: galE (NCTC10697_00556).

Further reactions:
* alpha-D-Glucose <=> alpha-D-Glucose 6-phosphate. ATP + alpha-D-Glucose <=> ADP + alpha-D-Glucose 6-phosphate (R01786, EC 2.7.1.2). Catalysed by glucokinase: glk (NCTC10697_03371).
* D-Glucose 1-phosphate <=> UDP-glucose. UTP + D-Glucose 1-phosphate <=> Diphosphate + UDP-glucose (R00289, EC 2.7.7.9). Catalysed by UTP--glucose-1-phosphate uridylyltransferase: gtaB (NCTC10697_02366).
* D-Glucose 1-phosphate <=> alpha-D-Glucose 6-phosphate (R00959, EC 5.4.2.2). Catalysed by phosphoglucomutase: pgm (NCTC10697_02382); phosphomannomutase / phosphoglucomutase: algC (NCTC10697_00096).

Modules complete in this genome:
* Galactonate degradation, De Ley-Doudoroff pathway, galactonate => glycerate-3P (M00552)
